Protein biosynthesis > ribosome biogenesis > small ribosomal subunit (SSU) > SSU proteome > component RPS28
Phyllostachys edulis, MapMan bin assignment (PLAZA 5.0)

Identifier: 17.1.3.1.30
Parent bin: Protein biosynthesis > ribosome biogenesis > small ribosomal subunit (SSU) > SSU proteome

Genes assigned to this bin (3):
- PH02Gene23060
- PH02Gene32522
- PH02Gene40666
